CTP biosynthesis via de novo pathway in Alternaria burnsii

Class: Pyrimidine metabolism. Proteins placed by automatic annotation (unreviewed entries).

Sub-pathway: CTP from UDP
Step 2 of 2: CTP synthase (glutamine hydrolyzing) (EC 6.3.4.2). Genes: GT037_004716 (A0A8H7EFG1)
  UTP + L-glutamine + ATP + H2O = CTP + L-glutamate + ADP + phosphate + 2 H(+) [RHEA:26426]
